L-histidine biosynthesis in Gordonia rhizosphera NBRC 16068

Class: Amino-acid biosynthesis. Proteins placed by automatic annotation (unreviewed entries).

Sub-pathway: L-histidine from 5-phospho-alpha-D-ribose 1-diphosphate
Step 1 of 9: ATP phosphoribosyltransferase (EC 2.4.2.17). Genes: hisG (GORHZ_142_00160, K6WDC5)
  1-(5-phospho-beta-D-ribosyl)-ATP + diphosphate = 5-phospho-alpha-D-ribose 1-diphosphate + ATP [RHEA:18473]
Step 2 of 9: phosphoribosyl-ATP diphosphatase (EC 3.6.1.31). Genes: hisE (GORHZ_142_00170, K6WHU6)
  1-(5-phospho-beta-D-ribosyl)-ATP + H2O = 1-(5-phospho-beta-D-ribosyl)-5'-AMP + diphosphate + H(+) [RHEA:22828]
Step 3 of 9: phosphoribosyl-AMP cyclohydrolase (EC 3.5.4.19); phosphoribosyl-ATP diphosphatase (EC 3.6.1.31). Genes: hisI (GORHZ_158_00180, K6WE61)
  1-(5-phospho-beta-D-ribosyl)-5'-AMP + H2O = 1-(5-phospho-beta-D-ribosyl)-5-[(5-phospho-beta-D-ribosylamino)methylideneamino]imidazole-4-carboxamide [RHEA:20049]
  1-(5-phospho-beta-D-ribosyl)-ATP + H2O = 1-(5-phospho-beta-D-ribosyl)-5'-AMP + diphosphate + H(+) [RHEA:22828]
Step 4 of 9: 1-(5-phosphoribosyl)-5-[(5-phosphoribosylamino)methylideneamino]imidazole-4-carboxamide isomerase (EC 5.3.1.16). Genes: hisA (GORHZ_158_00150, K6V717)
  1-(5-phospho-beta-D-ribosyl)-5-[(5-phospho-beta-D-ribosylamino)methylideneamino]imidazole-4-carboxamide = 5-[(5-phospho-1-deoxy-D-ribulos-1-ylimino)methylamino]-1-(5-phospho-beta-D-ribosyl)imidazole-4-carboxamide [RHEA:15469]
Step 5 of 9: imidazole glycerol-phosphate synthase (EC 4.3.2.10). Genes: hisF (GORHZ_158_00170, K6VYQ4)
  5-[(5-phospho-1-deoxy-D-ribulos-1-ylimino)methylamino]-1-(5-phospho-beta-D-ribosyl)imidazole-4-carboxamide + L-glutamine = D-erythro-1-(imidazol-4-yl)glycerol 3-phosphate + 5-amino-1-(5-phospho-beta-D-ribosyl)imidazole-4-carboxamide + L-glutamate + H(+) [RHEA:24793]
Step 5 of 9: imidazole glycerol-phosphate synthase (EC 4.3.2.10); glutaminase (EC 3.5.1.2). Genes: hisH (GORHZ_158_00130, K6WE57)
  5-[(5-phospho-1-deoxy-D-ribulos-1-ylimino)methylamino]-1-(5-phospho-beta-D-ribosyl)imidazole-4-carboxamide + L-glutamine = D-erythro-1-(imidazol-4-yl)glycerol 3-phosphate + 5-amino-1-(5-phospho-beta-D-ribosyl)imidazole-4-carboxamide + L-glutamate + H(+) [RHEA:24793]
  L-glutamine + H2O = L-glutamate + NH4(+) [RHEA:15889]
Step 6 of 9: imidazoleglycerol-phosphate dehydratase (EC 4.2.1.19). Genes: hisB (GORHZ_158_00120, K6VYP9)
  D-erythro-1-(imidazol-4-yl)glycerol 3-phosphate = 3-(imidazol-4-yl)-2-oxopropyl phosphate + H2O [RHEA:11040]
Step 7 of 9: histidinol-phosphate transaminase (EC 2.6.1.9). Genes: hisC (GORHZ_158_00110, K6WZP4)
  L-histidinol phosphate + 2-oxoglutarate = 3-(imidazol-4-yl)-2-oxopropyl phosphate + L-glutamate [RHEA:23744]
Step 9 of 9: histidinol dehydrogenase (EC 1.1.1.23). Genes: hisD (GORHZ_158_00100, K6V712)
  L-histidinol + 2 NAD(+) + H2O = L-histidine + 2 NADH + 3 H(+) [RHEA:20641]
